A KEGG organism pathway
Organism: Novosphingobium resinovorum (Prokaryotes > Bacteria > Alphaproteobacteria > Novosphingobium)
Derived from the reference map by orthology, which does not show that the pathway is active here.

Reaction sequence 1
Step 1: Propanoyl-CoA => (S)-Methylmalonyl-CoA. ATP + Propanoyl-CoA + HCO3- <=> ADP + Orthophosphate + (S)-Methylmalonyl-CoA (R01859, EC 6.4.1.3). Catalysed by propionyl-CoA carboxylase alpha subunit: BES08_02180; propionyl-CoA carboxylase beta subunit: BES08_02150.
Step 2: (S)-Methylmalonyl-CoA <=> (R)-Methylmalonyl-CoA. (R)-Methylmalonyl-CoA <=> (S)-Methylmalonyl-CoA (R02765, EC 5.1.99.1). Catalysed by methylmalonyl-CoA/ethylmalonyl-CoA epimerase: BES08_26595, BES08_02160.
Step 3: (R)-Methylmalonyl-CoA <=> Succinyl-CoA (R00833, EC 5.4.99.2). Catalysed by methylmalonyl-CoA mutase: BES08_02165.

Reaction sequence 2 (genes listed for only part of it)
Step 1: L-Leucine <=> 4-Methyl-2-oxopentanoate. L-Leucine + 2-Oxoglutarate <=> 4-Methyl-2-oxopentanoate + L-Glutamate (R01090, EC 2.6.1.42). Catalysed by branched-chain amino acid aminotransferase: BES08_08080.
Step 2: 4-Methyl-2-oxopentanoate + Enzyme N6-(lipoyl)lysine => [Dihydrolipoyllysine-residue (2-methylpropanoyl)transferase] S-(3-methylbutanoyl)dihydrolipoyllysine. 4-Methyl-2-oxopentanoate + Thiamin diphosphate <=> 3-Methyl-1-hydroxybutyl-ThPP + CO2 (R07601, EC 1.2.4.4). Catalysed by 2-oxoisovalerate dehydrogenase E1 component subunit alpha: BES08_02590; 2-oxoisovalerate dehydrogenase E1 component subunit beta: BES08_02595. Then: 3-Methyl-1-hydroxybutyl-ThPP + Enzyme N6-(lipoyl)lysine <=> [Dihydrolipoyllysine-residue (2-methylpropanoyl)transferase] S-(3-methylbutanoyl)dihydrolipoyllysine + Thiamin diphosphate (R07602, EC 1.2.4.4). Catalysed by 2-oxoisovalerate dehydrogenase E1 component subunit alpha: BES08_02590; 2-oxoisovalerate dehydrogenase E1 component subunit beta: BES08_02595.
Step 3: [Dihydrolipoyllysine-residue (2-methylpropanoyl)transferase] S-(3-methylbutanoyl)dihydrolipoyllysine => 3-Methylbutanoyl-CoA + Enzyme N6-(dihydrolipoyl)lysine. 3-Methylbutanoyl-CoA + Enzyme N6-(dihydrolipoyl)lysine <=> CoA + [Dihydrolipoyllysine-residue (2-methylpropanoyl)transferase] S-(3-methylbutanoyl)dihydrolipoyllysine (R04097, EC 2.3.1.168). Catalysed by 2-oxoisovalerate dehydrogenase E2 component (dihydrolipoyl transacylase): BES08_02600.
Step 4: Enzyme N6-(dihydrolipoyl)lysine => Enzyme N6-(lipoyl)lysine. Enzyme N6-(dihydrolipoyl)lysine + NAD+ <=> Enzyme N6-(lipoyl)lysine + NADH + H+ (R07618, EC 1.8.1.4). Catalysed by dihydrolipoyl dehydrogenase: BES08_09070, BES08_03990.
Step 5: From the product of step 3: 3-Methylbutanoyl-CoA => 3-Methylcrotonyl-CoA. 3-Methylbutanoyl-CoA + FAD <=> 3-Methylcrotonyl-CoA + FADH2 (R04095, EC 1.3.8.4, 1.3.8.7). Catalysed by acyl-CoA dehydrogenase: BES08_10675, BES08_25230, BES08_26950, BES08_27135, BES08_27325, BES08_18355, BES08_18600, BES08_23005, BES08_05035, BES08_00910, BES08_26505, BES08_26610, BES08_27020, BES08_25145, BES08_25175; isovaleryl-CoA dehydrogenase: BES08_02880.
Step 6: 3-Methylcrotonyl-CoA => 3-Methylglutaconyl-CoA. ATP + 3-Methylcrotonyl-CoA + HCO3- <=> ADP + Orthophosphate + 3-Methylglutaconyl-CoA (R04138, EC 6.4.1.4). Catalysed by 3-methylcrotonyl-CoA carboxylase alpha subunit: BES08_12360; 3-methylcrotonyl-CoA carboxylase beta subunit: BES08_12370.
Step 7: 3-Methylglutaconyl-CoA <=> (S)-3-Hydroxy-3-methylglutaryl-CoA. Reaction R02085. No gene is listed for this step.
Step 8: (S)-3-Hydroxy-3-methylglutaryl-CoA => Acetoacetate. (S)-3-Hydroxy-3-methylglutaryl-CoA <=> Acetyl-CoA + Acetoacetate (R01360, EC 4.1.3.4). Catalysed by hydroxymethylglutaryl-CoA lyase: BES08_22180, BES08_19550.

Further reactions
  L-Leucine <=> 4-Methyl-2-oxopentanoate. L-Leucine + H2O + NAD+ <=> 4-Methyl-2-oxopentanoate + Ammonia + NADH + H+ (R01088, EC 1.4.1.9). Catalysed by leucine dehydrogenase: BES08_00560.
  3-Methyl-2-oxobutanoic acid + Thiamin diphosphate => 2-Methyl-1-hydroxypropyl-ThPP. 3-Methyl-2-oxobutanoic acid + Thiamin diphosphate <=> 2-Methyl-1-hydroxypropyl-ThPP + CO2 (R07599, EC 1.2.4.4). Catalysed by 2-oxoisovalerate dehydrogenase E1 component subunit alpha: BES08_02590; 2-oxoisovalerate dehydrogenase E1 component subunit beta: BES08_02595.
  2-Methyl-1-hydroxypropyl-ThPP + Enzyme N6-(lipoyl)lysine <=> [Dihydrolipoyllysine-residue (2-methylpropanoyl)transferase] S-(2-methylpropanoyl)dihydrolipoyllysine + Thiamin diphosphate (R07600, EC 1.2.4.4). Catalysed by 2-oxoisovalerate dehydrogenase E1 component subunit alpha: BES08_02590; 2-oxoisovalerate dehydrogenase E1 component subunit beta: BES08_02595.
  (S)-3-Methyl-2-oxopentanoic acid + Thiamin diphosphate => 2-Methyl-1-hydroxybutyl-ThPP. (S)-3-Methyl-2-oxopentanoic acid + Thiamin diphosphate <=> 2-Methyl-1-hydroxybutyl-ThPP + CO2 (R07603, EC 1.2.4.4). Catalysed by 2-oxoisovalerate dehydrogenase E1 component subunit alpha: BES08_02590; 2-oxoisovalerate dehydrogenase E1 component subunit beta: BES08_02595.
  Enzyme N6-(lipoyl)lysine + 2-Methyl-1-hydroxybutyl-ThPP => [Dihydrolipoyllysine-residue (2-methylpropanoyl)transferase] S-(2-methylbutanoyl)dihydrolipoyllysine + Thiamin diphosphate. 2-Methyl-1-hydroxybutyl-ThPP + Enzyme N6-(lipoyl)lysine <=> [Dihydrolipoyllysine-residue (2-methylpropanoyl)transferase] S-(2-methylbutanoyl)dihydrolipoyllysine + Thiamin diphosphate (R07604, EC 1.2.4.4). Catalysed by 2-oxoisovalerate dehydrogenase E1 component subunit alpha: BES08_02590; 2-oxoisovalerate dehydrogenase E1 component subunit beta: BES08_02595.
  [Dihydrolipoyllysine-residue (2-methylpropanoyl)transferase] S-(2-methylbutanoyl)dihydrolipoyllysine => (S)-2-Methylbutanoyl-CoA + Enzyme N6-(dihydrolipoyl)lysine. (S)-2-Methylbutanoyl-CoA + Enzyme N6-(dihydrolipoyl)lysine <=> CoA + [Dihydrolipoyllysine-residue (2-methylpropanoyl)transferase] S-(2-methylbutanoyl)dihydrolipoyllysine (R03174, EC 2.3.1.168). Catalysed by 2-oxoisovalerate dehydrogenase E2 component (dihydrolipoyl transacylase): BES08_02600.
  (S)-2-Methylbutanoyl-CoA => 2-Methylbut-2-enoyl-CoA. (S)-2-Methylbutanoyl-CoA + Acceptor <=> 2-Methylbut-2-enoyl-CoA + Reduced acceptor (R03172, EC 1.3.8.7). Catalysed by acyl-CoA dehydrogenase: BES08_10675, BES08_25230, BES08_26950, BES08_27135, BES08_27325, BES08_18355, BES08_18600, BES08_23005, BES08_05035, BES08_00910, BES08_26505, BES08_26610, BES08_27020, BES08_25145, BES08_25175.
  2-Methylbut-2-enoyl-CoA => (2S,3S)-3-Hydroxy-2-methylbutanoyl-CoA. (2S,3S)-3-Hydroxy-2-methylbutanoyl-CoA <=> 2-Methylbut-2-enoyl-CoA + H2O (R04204, EC 4.2.1.17). Catalysed by enoyl-CoA hydratase: BES08_01520; 3-hydroxyacyl-CoA dehydrogenase / enoyl-CoA hydratase / 3-hydroxybutyryl-CoA epimerase: BES08_26655, BES08_18285.
  (2S,3S)-3-Hydroxy-2-methylbutanoyl-CoA <=> 2-Methylacetoacetyl-CoA. (2S,3S)-3-Hydroxy-2-methylbutanoyl-CoA + NAD+ <=> 2-Methylacetoacetyl-CoA + NADH + H+ (R04203, EC 1.1.1.35). Catalysed by 3-hydroxyacyl-CoA dehydrogenase: BES08_30980; 3-hydroxyacyl-CoA dehydrogenase / enoyl-CoA hydratase / 3-hydroxybutyryl-CoA epimerase: BES08_26655, BES08_18285.
  2-Methylacetoacetyl-CoA => Propanoyl-CoA + Acetyl-CoA. Propanoyl-CoA + Acetyl-CoA <=> CoA + 2-Methylacetoacetyl-CoA (R00927, EC 2.3.1.16). Catalysed by acetyl-CoA acyltransferase: BES08_00545, BES08_31070.
  Acetyl-CoA <=> Acetoacetyl-CoA. 2 Acetyl-CoA <=> CoA + Acetoacetyl-CoA (R00238, EC 2.3.1.16, 2.3.1.9). Catalysed by acetyl-CoA C-acetyltransferase: BES08_26650, BES08_27115, BES08_04840, BES08_18335, BES08_23020, BES08_03060, BES08_02155, BES08_25170; acetyl-CoA acyltransferase: BES08_00545, BES08_31070.
  Acetyl-CoA + Acetoacetyl-CoA => (S)-3-Hydroxy-3-methylglutaryl-CoA. (S)-3-Hydroxy-3-methylglutaryl-CoA + CoA <=> Acetyl-CoA + H2O + Acetoacetyl-CoA (R01978, EC 2.3.3.10). Catalysed by hydroxymethylglutaryl-CoA synthase: BES08_18330.
  [Dihydrolipoyllysine-residue (2-methylpropanoyl)transferase] S-(2-methylpropanoyl)dihydrolipoyllysine => 2-Methylpropanoyl-CoA + Enzyme N6-(dihydrolipoyl)lysine. 2-Methylpropanoyl-CoA + Enzyme N6-(dihydrolipoyl)lysine <=> CoA + [Dihydrolipoyllysine-residue (2-methylpropanoyl)transferase] S-(2-methylpropanoyl)dihydrolipoyllysine (R02662, EC 2.3.1.168). Catalysed by 2-oxoisovalerate dehydrogenase E2 component (dihydrolipoyl transacylase): BES08_02600.
  2-Methylpropanoyl-CoA => 2-Methylprop-2-enoyl-CoA. 2-Methylpropanoyl-CoA + Acceptor <=> 2-Methylprop-2-enoyl-CoA + Reduced acceptor (R02661, EC 1.3.8.7). Catalysed by acyl-CoA dehydrogenase: BES08_10675, BES08_25230, BES08_26950, BES08_27135, BES08_27325, BES08_18355, BES08_18600, BES08_23005, BES08_05035, BES08_00910, BES08_26505, BES08_26610, BES08_27020, BES08_25145, BES08_25175.
  2-Methylprop-2-enoyl-CoA => (S)-3-Hydroxyisobutyryl-CoA. 2-Methylprop-2-enoyl-CoA + H2O <=> (S)-3-Hydroxyisobutyryl-CoA (R04224, EC 4.2.1.17). Catalysed by enoyl-CoA hydratase: BES08_01520; 3-hydroxyacyl-CoA dehydrogenase / enoyl-CoA hydratase / 3-hydroxybutyryl-CoA epimerase: BES08_26655, BES08_18285.
  (S)-3-Hydroxyisobutyrate <=> (S)-Methylmalonate semialdehyde. (S)-3-Hydroxyisobutyrate + NAD+ <=> (S)-Methylmalonate semialdehyde + NADH + H+ (R05066, EC 1.1.1.31). Catalysed by 3-hydroxyisobutyrate dehydrogenase: BES08_01525, BES08_16375, BES08_00390.
  (S)-Methylmalonate semialdehyde => Methylmalonate. (S)-Methylmalonate semialdehyde + NAD+ + H2O <=> Methylmalonate + NADH + H+ (R03869, EC 1.2.1.3). Catalysed by aldehyde dehydrogenase (NAD+): BES08_04910, BES08_06425, BES08_06305, BES08_10690, BES08_12420, BES08_27320, BES08_18440.
  3-Methylcrotonyl-CoA <=> 3-Hydroxyisovaleryl-CoA. 3-Hydroxyisovaleryl-CoA <=> 3-Methylcrotonyl-CoA + H2O (R04137, EC 4.2.1.17). Catalysed by enoyl-CoA hydratase: BES08_01520; 3-hydroxyacyl-CoA dehydrogenase / enoyl-CoA hydratase / 3-hydroxybutyryl-CoA epimerase: BES08_26655, BES08_18285.
  Acetoacetate <=> Acetoacetyl-CoA. Succinyl-CoA + Acetoacetate <=> Succinate + Acetoacetyl-CoA (R00410, EC 2.8.3.5). Catalysed by 3-oxoacid CoA-transferase subunit A: BES08_12660, BES08_26985; 3-oxoacid CoA-transferase subunit B: BES08_12655, BES08_26990.
  L-Valine <=> 3-Methyl-2-oxobutanoic acid. L-Valine + 2-Oxoglutarate <=> 3-Methyl-2-oxobutanoic acid + L-Glutamate (R01214, EC 2.6.1.42). Catalysed by branched-chain amino acid aminotransferase: BES08_08080.
  L-Valine <=> 3-Methyl-2-oxobutanoic acid. L-Valine + H2O + NAD+ <=> 3-Methyl-2-oxobutanoic acid + Ammonia + NADH + H+ (R01434, EC 1.4.1.9). Catalysed by leucine dehydrogenase: BES08_00560.
  L-Isoleucine <=> (S)-3-Methyl-2-oxopentanoic acid. L-Isoleucine + 2-Oxoglutarate <=> (S)-3-Methyl-2-oxopentanoic acid + L-Glutamate (R02199, EC 2.6.1.42). Catalysed by branched-chain amino acid aminotransferase: BES08_08080.

Name of this pathway: Valine, leucine and isoleucine degradation - Novosphingobium resinovorum
KEGG pathway nre00280
Class: Metabolism > Amino acid metabolism

Modules complete in this genome
  Propanoyl-CoA metabolism, propanoyl-CoA => succinyl-CoA (M00741)
